Receptor: PLXNB3
Organism: Pan troglodytes

Ligands in cell-cell communication lists:
- SEMA3D: listed by ConnectomeDB2025; inferred from the human pair; PMID 38628398
- SEMA3E: listed by ConnectomeDB2025; inferred from the human pair; PMID 38628398
- SEMA4A: listed by ConnectomeDB2025; inferred from the human pair; PMID 20043131
- SEMA5A: listed by ConnectomeDB2025; inferred from the human pair; PMID 15218527